Cytoskeleton organisation > endoplasmic reticulum-cytoskeleton-plasma membrane interface > actin-binding protein (NET3)
Carpinus fangiana, MapMan bin assignment (PLAZA 5.0)

Identifier: 20.7.2
Parent bin: Cytoskeleton organisation > endoplasmic reticulum-cytoskeleton-plasma membrane interface

Genes assigned to this bin (1):
- Cfa006032
